Organism: Candidatus Moduliflexus flocculans. Proteins placed by automatic annotation (unreviewed entries).

Member: tRNA (guanine(46)-N(7))-methyltransferase (EC 2.1.1.33). Genes: trmB (U14_04882, A0A0S6W1G7)
  guanosine(46) in tRNA + S-adenosyl-L-methionine = N(7)-methylguanosine(46) in tRNA + S-adenosyl-L-homocysteine [RHEA:42708]

Pathway: N(7)-methylguanine-tRNA biosynthesis (trna modification) in Candidatus Moduliflexus flocculans.
